Folate biosynthesis in unclassified Candidatus Gastranaerophilales (metagenomic species pangenome msp_1390)
Subsystem of Gut microbiome atlas model msp_1390, a genome-scale metabolic model of unclassified Candidatus Gastranaerophilales (metagenomic species pangenome msp_1390). It holds 11 reactions.
The model file names no subsystems; reactions are grouped by the subsystem or pathway that their identifiers have in BiGG, VMH, KEGG or MetaCyc, so a group may be only a fragment of its pathway.

- H2O + GTP => Formamidopyrimidine nucleoside triphosphate in the cytosol. GTP 7,8-8,9-dihydrolase (EC 3.5.4.16), no gene assigned.
- H2O + Formamidopyrimidine nucleoside triphosphate <=> Formate + H+ + 2,5-Diaminopyrimidine nucleoside triphosphate in the cytosol. Formamidopyrimidine nucleoside triphosphate 7,8-8,9-dihydrolase (EC 3.5.4.16), no gene assigned.
- 2,5-Diaminopyrimidine nucleoside triphosphate <=> 2,5-Diamino-6-(5'-triphosphoryl-3',4'-trihydroxy-2'-oxopentyl)- amino-4-oxopyrimidine in the cytosol. GTP 7,8-8,9-dihydrolase (EC 3.5.4.16, 6.-.-.-), no gene assigned.
- 2,5-Diamino-6-(5'-triphosphoryl-3',4'-trihydroxy-2'-oxopentyl)- amino-4-oxopyrimidine => H2O + 7,8-Dihydroneopterin 3'-triphosphate in the cytosol. 2-Amino-4-hydroxy-6-(erythro-1,2,3-trihydroxypropyl) (EC 3.5.4.16), no gene assigned.
- 7,8-Dihydroneopterin 3'-triphosphate <=> H+ + Triphosphate + 6-Pyruvoyltetrahydropterin in the cytosol. 2-Amino-4-hydroxy-6-(erythro-1,2,3-trihydroxypropyl) (EC 4.2.3.12), no gene assigned.
- ATP + L-Glutamate + Tetrahydrofolate => ADP + Phosphate + H+ + THF-L-glutamate in the cytosol. Tetrahydrofolate:L-glutamate gamma-ligase (ADP-forming) (EC 6.3.2.17), no gene assigned.
- Dihydroneopterin <=> Glycolaldehyde + 6-hydroxymethyl dihydropterin in the cytosol. 2-Amino-4-hydroxy-6-(D-erythro-1,2,3-trihydroxypropyl)-7,8- (EC 4.1.2.25), no gene assigned.
- ABEE + 6-hydroxymethyl dihydropterin => H2O + Dihydropteroate in the cytosol. 2-Amino-4-hydroxy-6-hydroxymethyl-7,8-dihydropteridine:4- (EC 2.5.1.15), no gene assigned.
- ATP + L-Glutamate + Dihydropteroate => ADP + Phosphate + H+ + Dihydrofolate in the cytosol. 7,8-dihydropteroate:L-glutamate ligase (ADP-forming) (EC 6.3.2.12, 6.3.2.17), no gene assigned.
- ATP + 6-hydroxymethyl dihydropterin => AMP + 2-Amino-4-hydroxy-6-hydroxymethyl-7-8-dihydropteridinediphosphate in the cytosol. ATP:2-amino-4-hydroxy-6-hydroxymethyl-7,8-dihydropteridine (EC 2.7.6.3), no gene assigned.
- ABEE + 2-Amino-4-hydroxy-6-hydroxymethyl-7-8-dihydropteridinediphosphate => PPi + Dihydropteroate in the cytosol. 2-Amino-4-hydroxy-6-hydroxymethyl-7,8-dihydropteridine- (EC 2.5.1.15), no gene assigned.